Purine salvage in Neokomagataea tanensis AH13 NBRC 106556

Genome GCF_006542335.1 (Alphaproteobacteria); 3 of 5 orthologous groups present.

- XapA, Purine nucleoside phosphorylase (COG0005; EC 2.4.2.1): D5366_RS07970 (WP_141493020.1, 292 aa)
  (1) a purine D-ribonucleoside + phosphate = a purine nucleobase + alpha-D-ribose 1-phosphate. (2) a purine 2'-deoxy-D-ribonucleoside + phosphate = a purine nucleobase + 2-deoxy-alpha-D-ribose 1-phosphate
- Apt, Adenine/guanine phosphoribosyltransferases (COG0503; EC 2.4.2.7): D5366_RS03750 (WP_141492353.1, 179 aa)
  AMP + diphosphate = 5-phospho-alpha-D-ribose 1-diphosphate + adenine
- Hpt1, Hypoxanthine phosphoribosyltransferase (COG2236; EC  2.4.2.8;EC 2.4.2.22): D5366_RS01375 (WP_141491977.1, 168 aa)
  IMP + diphosphate = hypoxanthine + 5-phospho-alpha-D-ribose 1-diphosphate; XMP + diphosphate = xanthine + 5-phospho-alpha-D-ribose 1-diphosphate
Not found in this genome: DeoD (COG0813), HptA (COG0634)
